Pathway: Glyoxylate and dicarboxylate metabolism - Anaplasma centrale
KEGG pathway acn00630
Organism: Anaplasma centrale (Prokaryotes > Bacteria > Alphaproteobacteria > Anaplasma)
Projected from a reference pathway through KEGG orthologs, so not all of it need apply to this organism.
Class: Metabolism > Carbohydrate metabolism

[Glyoxylate cycle (module M00012, partly present)]
1. Acetyl-CoA + Oxaloacetate <=> Citrate. Citrate + CoA <=> Acetyl-CoA + H2O + Oxaloacetate (R00351, EC 2.3.3.1). Catalysed by citrate synthase: gltA (ACIS_00209).
2. Citrate <=> cis-Aconitate. Citrate <=> cis-Aconitate + H2O (R01325, EC 4.2.1.3). Catalysed by aconitate hydratase: acnA (ACIS_00321).
3. cis-Aconitate <=> Isocitrate. Isocitrate <=> cis-Aconitate + H2O (R01900, EC 4.2.1.3). Catalysed by aconitate hydratase: acnA.
4. Isocitrate => Glyoxylate. Reaction R00479. No gene is listed for this step.
5. Acetyl-CoA + Glyoxylate => (S)-Malate. Reaction R00472 or R00473 then R10612. No gene is listed for this step.
6. (S)-Malate <=> Oxaloacetate. (S)-Malate + NAD+ <=> Oxaloacetate + NADH + H+ (R00342, EC 1.1.1.37). Catalysed by malate dehydrogenase: mdh (ACIS_00745).

[Further reactions]
Propanoyl-CoA => (S)-Methylmalonyl-CoA. ATP + Propanoyl-CoA + HCO3- <=> ADP + Orthophosphate + (S)-Methylmalonyl-CoA (R01859, EC 6.4.1.3). Catalysed by propionyl-CoA carboxylase alpha subunit: pccA (ACIS_00511); propionyl-CoA carboxylase beta subunit: pccB (ACIS_00562).
2-Phosphoglycolate => Glycolate. 2-Phosphoglycolate + H2O <=> Glycolate + Orthophosphate (R01334, EC 3.1.3.18). Catalysed by phosphoglycolate phosphatase: ACIS_01083.
Glycine => L-Serine. 5,10-Methylenetetrahydrofolate + Glycine + H2O <=> Tetrahydrofolate + L-Serine (R00945, EC 2.1.2.1). Catalysed by glycine hydroxymethyltransferase: glyA (ACIS_01111).
Glycine => Ammonia. Glycine + Tetrahydrofolate + NAD+ <=> 5,10-Methylenetetrahydrofolate + Ammonia + CO2 + NADH + H+ (R01221, EC 1.4.1.27). Catalysed by dihydrolipoyl dehydrogenase: lpdA (ACIS_00543), pdhD (ACIS_01074).
L-Glutamate => L-Glutamine. ATP + L-Glutamate + Ammonia <=> ADP + Orthophosphate + L-Glutamine (R00253, EC 6.3.1.2). Catalysed by glutamine synthetase: glnA (ACIS_00194), glnA (ACIS_01066).

[Compounds on the reference map, across all species]
Oxygen; CO2; Ammonia; Pyruvate; Acetyl-CoA; L-Glutamate; 2-Oxoglutarate; Hydrogen peroxide; Acetate; Oxaloacetate; Glycine; Succinate; Glyoxylate; Formate; L-Glutamine; L-Serine; Succinyl-CoA; Propanoyl-CoA; Glycerone phosphate; Butanoyl-CoA; (S)-Malate; Citrate; Glycolate; Hydroxypyruvate; 3-Phospho-D-glycerate; Oxalate; D-Glycerate; Glycolaldehyde; Isocitrate; Oxalyl-CoA; Acetoacetyl-CoA; cis-Aconitate; meso-Tartaric acid; 2-Phospho-D-glycerate; (S)-Methylmalonyl-CoA; Formyl-CoA; Crotonoyl-CoA; Pentanoyl-CoA; (R,R)-Tartaric acid; Dihydroxyfumarate; 2-Phosphoglycolate; 4-Hydroxy-2-oxoglutarate; 2-Hydroxy-3-oxopropanoate; D-Ribulose 1,5-bisphosphate; (R)-Methylmalonyl-CoA; Ethylene glycol; Mesaconate; 3-Ethylmalate; 3-Oxalomalate; 3-Propylmalate; Formyl phosphate; 2-Hydroxy-3-oxoadipate; 2-Hydroxy-3-oxosuccinate; trans-2,3-Epoxysuccinate; (R)-3-Hydroxybutanoyl-CoA; L-threo-3-Methylaspartate; L-Malyl-CoA; L-erythro-3-Methylmalyl-CoA; 2-Methylfumaryl-CoA; N-Formylderivatives; (2S)-Ethylmalonyl-CoA; (2S)-Methylsuccinyl-CoA; (2R)-Ethylmalonyl-CoA; D-Ribulose 1-phosphate

[Related pathways]
Glycolysis / Gluconeogenesis; Citrate cycle (TCA cycle); Pentose phosphate pathway; Purine metabolism; Alanine, aspartate and glutamate metabolism; Glycine, serine and threonine metabolism; Pyruvate metabolism; Carbon fixation by Calvin cycle; Vitamin B6 metabolism; Nitrogen metabolism
